L-histidine biosynthesis in Muribaculum gordoncarteri

Class: Amino-acid biosynthesis. Proteins placed by automatic annotation (unreviewed entries).

Sub-pathway: L-histidine from 5-phospho-alpha-D-ribose 1-diphosphate
Step 1 of 9: ATP phosphoribosyltransferase (EC 2.4.2.17). Genes: hisG (E7746_11560, A0A4P7VQC5)
  1-(5-phospho-beta-D-ribosyl)-ATP + diphosphate = 5-phospho-alpha-D-ribose 1-diphosphate + ATP [RHEA:18473]
Step 3 of 9: phosphoribosyl-AMP cyclohydrolase (EC 3.5.4.19); phosphoribosyl-ATP diphosphatase (EC 3.6.1.31). Genes: hisI (E7746_05460, A0A4P7VGT8)
  1-(5-phospho-beta-D-ribosyl)-5'-AMP + H2O = 1-(5-phospho-beta-D-ribosyl)-5-[(5-phospho-beta-D-ribosylamino)methylideneamino]imidazole-4-carboxamide [RHEA:20049]
  1-(5-phospho-beta-D-ribosyl)-ATP + H2O = 1-(5-phospho-beta-D-ribosyl)-5'-AMP + diphosphate + H(+) [RHEA:22828]
Step 4 of 9: 1-(5-phosphoribosyl)-5-[(5-phosphoribosylamino)methylideneamino]imidazole-4-carboxamide isomerase (EC 5.3.1.16). Genes: hisA (E7746_05470, A0A4P7VJ21)
  1-(5-phospho-beta-D-ribosyl)-5-[(5-phospho-beta-D-ribosylamino)methylideneamino]imidazole-4-carboxamide = 5-[(5-phospho-1-deoxy-D-ribulos-1-ylimino)methylamino]-1-(5-phospho-beta-D-ribosyl)imidazole-4-carboxamide [RHEA:15469]
Step 5 of 9: imidazole glycerol-phosphate synthase (EC 4.3.2.10). Genes: hisF (E7746_05465, A0A4P7VGI8)
  5-[(5-phospho-1-deoxy-D-ribulos-1-ylimino)methylamino]-1-(5-phospho-beta-D-ribosyl)imidazole-4-carboxamide + L-glutamine = D-erythro-1-(imidazol-4-yl)glycerol 3-phosphate + 5-amino-1-(5-phospho-beta-D-ribosyl)imidazole-4-carboxamide + L-glutamate + H(+) [RHEA:24793]
Step 5 of 9: imidazole glycerol-phosphate synthase (EC 4.3.2.10); glutaminase (EC 3.5.1.2). Genes: hisH (E7746_05475, A0A4P7VNK4)
  5-[(5-phospho-1-deoxy-D-ribulos-1-ylimino)methylamino]-1-(5-phospho-beta-D-ribosyl)imidazole-4-carboxamide + L-glutamine = D-erythro-1-(imidazol-4-yl)glycerol 3-phosphate + 5-amino-1-(5-phospho-beta-D-ribosyl)imidazole-4-carboxamide + L-glutamate + H(+) [RHEA:24793]
  L-glutamine + H2O = L-glutamate + NH4(+) [RHEA:15889]
Step 6 of 9: imidazoleglycerol-phosphate dehydratase (EC 4.2.1.19); histidinol-phosphatase (EC 3.1.3.15). Genes: hisB (E7746_11575, A0A4P7VQC4)
  D-erythro-1-(imidazol-4-yl)glycerol 3-phosphate = 3-(imidazol-4-yl)-2-oxopropyl phosphate + H2O [RHEA:11040]
  L-histidinol phosphate + H2O = L-histidinol + phosphate [RHEA:14465]
Step 7 of 9: histidinol-phosphate transaminase (EC 2.6.1.9). Genes: hisC (E7746_11570, A0A4V1D1V0)
  L-histidinol phosphate + 2-oxoglutarate = 3-(imidazol-4-yl)-2-oxopropyl phosphate + L-glutamate [RHEA:23744]
Step 8 of 9: histidinol-phosphatase (EC 3.1.3.15). Genes: E7746_03160 (A0A4P7VPK6)
  L-histidinol phosphate + H2O = L-histidinol + phosphate [RHEA:14465]
Step 9 of 9: histidinol dehydrogenase (EC 1.1.1.23). Genes: hisD (E7746_11565, A0A4P7VQC9)
  L-histidinol + 2 NAD(+) + H2O = L-histidine + 2 NADH + 3 H(+) [RHEA:20641]
